Fructose and mannose metabolism in Methylocella silvestris BL2
Subsystem of EMBL GEMs Methylocella silvestris BL2, a genome-scale metabolic model of Methylocella silvestris BL2. It holds 3 reactions and 3 genes.
The model file names no subsystems; reactions are grouped by the subsystem or pathway that their identifiers have in BiGG, VMH, KEGG or MetaCyc, so a group may be only a fragment of its pathway.

- D-Fructose 1-phosphate <-> Dihydroxyacetone phosphate + D-Glyceraldehyde in the cytosol. D Fructose 1 phosphate D glyceraldehyde 3 phosphate lyase (EC 4.1.2.13), encoded by WP_012590233.1.
- GTP + H+ + D-Mannose 1-phosphate -> GDP-D-mannose + Diphosphate in the cytosol. Mannose 1 phosphate guanylyltransferase (EC 2.7.7.13), encoded by WP_012589707.1.
- NAD+ + D-Sorbitol -> D-Fructose + H+ + NADH in the cytosol. D sorbitol dehydrogenase  D fructose producing (EC 1.1.1.15), encoded by WP_012590842.1.

Genes: WP_012590233.1, WP_012589707.1, WP_012590842.1